Pyrimidine salvage in Staphylococcus haemolyticus JCSC1435

Genome GCF_000009865.1 (Bacilli); 9 of 11 orthologous groups present.

- Cdd, Cytidine deaminase (COG0295; EC 3.5.4.5): SH_RS06575 (WP_011275644.1, 134 aa)
- Upp, Uracil phosphoribosyltransferase (COG0035; EC 2.4.2.9): SH_RS04365 (WP_011275234.1, 209 aa)
- PyrR, Uracil phosphoribosyltransferase (COG2065; EC 2.4.2.9): SH_RS08365 (WP_011276001.1, 175 aa)
- Udk, Uridine kinase (COG0572; EC 2.7.1.48): SH_RS06380 (WP_011275606.1, 207 aa)
- DeoA, Thymidine phosphorylase (COG0213; EC 2.4.2.4): SH_RS04240 (WP_011275209.1, 433 aa)
- NrdB, Ribonucleotide reductase beta subunit (COG0208; EC 1.17.4.1): SH_RS10465 (WP_011276423.1, 322 aa)
- NrdA, Ribonucleotide reductase alpha subunit (COG0209; EC 1.17.4.1): SH_RS10470 (WP_011276424.1, 701 aa)
- Tdk, Thymidine kinase (COG1435; EC 2.7.1.21): SH_RS04330 (WP_011275227.1, 199 aa)
- URH1, Pyrimidine-specific ribonucleoside hydrolase (COG1957; EC 3.2.2.8): SH_RS03590 (WP_011275092.1, 315 aa), SH_RS09270 (WP_011276177.1, 299 aa)
Not found in this genome: SsnA (COG0402), Udp (COG2820)
